A KEGG organism pathway
Organism: Simkania negevensis (Prokaryotes > Bacteria > Chlamydiota > Simkania)
Derived from the reference map by orthology, which does not show that the pathway is active here.

[Reactions]
  L-Formylkynurenine => L-Kynurenine. L-Formylkynurenine + H2O <=> Formate + L-Kynurenine (R01959, EC 3.5.1.9). Catalysed by arylformamidase: SNE_A23430.
  Formylanthranilate => Anthranilate. Formylanthranilate + H2O <=> Formate + Anthranilate (R00988, EC 3.5.1.9). Catalysed by arylformamidase: SNE_A23430.
  2-Oxoadipate => Glutaryl-CoA. 2-Oxoadipate + CoA + NAD+ <=> Glutaryl-CoA + CO2 + NADH + H+ (R01933, EC 1.2.1.-). Catalysed by dihydrolipoyl dehydrogenase: lpdA (SNE_A01990), dld1 (SNE_A11100); 2-oxoglutarate dehydrogenase E2 component (dihydrolipoamide succinyltransferase): bfmBB (SNE_A03690), sucB (SNE_A11090).
  5-Hydroxy-N-formylkynurenine => 5-Hydroxykynurenine. 5-Hydroxy-N-formylkynurenine + H2O <=> 5-Hydroxykynurenine + Formate (R04911, EC 3.5.1.9). Catalysed by arylformamidase: SNE_A23430.

Name of this pathway: Tryptophan metabolism - Simkania negevensis
KEGG pathway sng00380
Class: Metabolism > Amino acid metabolism
